# Nutrient uptake > nitrogen assimilation > nitrate uptake system > nitrate-CPK-NLP signalling network > nitrate response regulator kinase (CPK10/30)

Organism: Arabidopsis thaliana
Source: MapMan bin assignment (PLAZA 5.0)

Genes assigned to this bin (2):
- CDPK1 (calcium-dependent protein kinase 1)
- CPK30 (calcium-dependent protein kinase 30)

Identifier: 25.1.2.4.1
Parent bin: Nutrient uptake > nitrogen assimilation > nitrate uptake system > nitrate-CPK-NLP signalling network
